Organism: Halorubrum salipaludis. Proteins placed by automatic annotation (unreviewed entries).

Sub-pathway: L-leucine from 3-methyl-2-oxobutanoate
Step 2 of 4: 3-isopropylmalate dehydratase (EC 4.2.1.33). Genes: leuC (CK500_07090, A0A2A2FFB0), leuD (CK500_07095, A0A2A2FHS4)
  (2R,3S)-3-isopropylmalate = (2S)-2-isopropylmalate [RHEA:32287]
Step 4 of 4: branched-chain-amino-acid transaminase (EC 2.6.1.42). Genes: ilvE (CK500_01110, A0A2A2FK28)
  L-valine + 2-oxoglutarate = 3-methyl-2-oxobutanoate + L-glutamate [RHEA:24813]
  L-isoleucine + 2-oxoglutarate = (S)-3-methyl-2-oxopentanoate + L-glutamate [RHEA:24801]
  L-leucine + 2-oxoglutarate = 4-methyl-2-oxopentanoate + L-glutamate [RHEA:18321]

Pathway: L-leucine biosynthesis (amino-acid biosynthesis) in Halorubrum salipaludis.
